Pathway: Pyrimidine metabolism - Bifidobacterium dentium Bd1
KEGG pathway bde00240
Organism: Bifidobacterium dentium Bd1 (Prokaryotes > Bacteria > Actinomycetota > Bifidobacterium)
Genes are placed on KEGG's reference pathway by orthology. The organism may not use every step.
Class: Metabolism > Nucleotide metabolism

## De novo pyrimidine biosynthesis, glutamine (+ PRPP) => UMP (module M00051, complete in this genome)
Step 1: L-Glutamine => Carbamoyl phosphate. 2 ATP + L-Glutamine + HCO3- + H2O <=> 2 ADP + Orthophosphate + L-Glutamate + Carbamoyl phosphate (R00575, EC 6.3.5.5). Catalysed by carbamoyl-phosphate synthase large subunit: carB (BDP_0739); carbamoyl-phosphate synthase small subunit: carA (BDP_0738).
Step 2: Carbamoyl phosphate => N-Carbamoyl-L-aspartate. Carbamoyl phosphate + L-Aspartate <=> Orthophosphate + N-Carbamoyl-L-aspartate (R01397, EC 2.1.3.2). Catalysed by aspartate carbamoyltransferase catalytic subunit: BDP_1090; aspartate carbamoyltransferase regulatory subunit: pyrI (BDP_1091).
Step 3: N-Carbamoyl-L-aspartate <=> (S)-Dihydroorotate. (S)-Dihydroorotate + H2O <=> N-Carbamoyl-L-aspartate (R01993, EC 3.5.2.3). Catalysed by dihydroorotase: pyrC (BDP_1092).
Step 4: (S)-Dihydroorotate <=> Orotate. (S)-Dihydroorotate + Quinone <=> Orotate + Hydroquinone (R01868, EC 1.3.5.2). Catalysed by dihydroorotate dehydrogenase: pyrD2 (BDP_1799). Alternatively: (S)-Dihydroorotate + NAD+ <=> Orotate + H+ + NADH (R01869, EC 1.3.1.14). Catalysed by dihydroorotate dehydrogenase electron transfer subunit: BDP_1094; dihydroorotate dehydrogenase (NAD+) catalytic subunit: pyrD (BDP_1095).
Step 5: Orotate + 5-Phospho-alpha-D-ribose 1-diphosphate <=> Orotidine 5'-phosphate. Orotidine 5'-phosphate + Diphosphate <=> Orotate + 5-Phospho-alpha-D-ribose 1-diphosphate (R01870, EC 2.4.2.10). Catalysed by orotate phosphoribosyltransferase: pyrE (BDP_1096).
Step 6: Orotidine 5'-phosphate => UMP. Orotidine 5'-phosphate <=> UMP + CO2 (R00965, EC 4.1.1.23). Catalysed by orotidine-5'-phosphate decarboxylase: pyrF2 (BDP_0740), pyrF (BDP_1093).

## Pyrimidine ribonucleotide biosynthesis, UMP => UDP/UTP,CDP/CTP (module M00052, partly present)
Step 1: UMP <=> UDP. ATP + UMP <=> ADP + UDP (R00158, EC 2.7.4.22). Catalysed by uridylate kinase: pyrH (BDP_1199).
Step 2: UDP <=> UTP. Reaction R00156. No gene is listed for this step.
Step 3: UTP => CTP. ATP + UTP + Ammonia <=> ADP + Orthophosphate + CTP (R00571, EC 6.3.4.2). Catalysed by CTP synthase: pyrG (BDP_1030). Alternatively: ATP + UTP + L-Glutamine + H2O <=> ADP + Orthophosphate + CTP + L-Glutamate (R00573, EC 6.3.4.2). Catalysed by CTP synthase: pyrG.
Step 4: CTP <=> CDP. Reaction R00570. No gene is listed for this step.

## Pyrimidine deoxyribonucleotide biosynthesis, UDP => dTTP (module M00938, partly present)
Step 1: UDP => dUDP. Reaction R02018. No gene is listed for this step.
Step 2: dUDP <=> dUTP. Reaction R02331. No gene is listed for this step.
Step 3: dUTP => dUMP. dUTP + H2O <=> dUMP + Diphosphate (R02100, EC 3.6.1.23). Catalysed by dUTP diphosphatase: dut (BDP_1399).
Step 4: dUMP => dTMP. dUMP + 5,10-Methylenetetrahydrofolate <=> Dihydrofolate + dTMP (R02101, EC 2.1.1.45). Catalysed by thymidylate synthase: thyA (BDP_0527).
Step 5: dTMP => dTDP. ATP + dTMP <=> ADP + dTDP (R02094, EC 2.7.4.9). Catalysed by dTMP kinase: tmk (BDP_0250).
Step 6: dTDP <=> dTTP. Reaction R02093. No gene is listed for this step.

## Further reactions
* Uracil => UMP. UMP + Diphosphate <=> Uracil + 5-Phospho-alpha-D-ribose 1-diphosphate (R00966, EC 2.4.2.9). Catalysed by uracil phosphoribosyltransferase: BDP_0202.
* UMP => Uridine. UMP + H2O <=> Uridine + Orthophosphate (R00963, EC 3.1.3.5). Catalysed by 5'-nucleotidase: BDP_1244, BDP_1739.
* Uridine => Uracil. Uridine + H2O <=> Uracil + D-Ribose (R01080, EC 3.2.2.8). Catalysed by ribosylpyrimidine nucleosidase: iunH (BDP_1920).
* dUMP => dUDP. ATP + dUMP <=> ADP + dUDP (R02098, EC 2.7.4.9). Catalysed by dTMP kinase: tmk.
* dUMP => Deoxyuridine. dUMP + H2O <=> Deoxyuridine + Orthophosphate (R02102, EC 3.1.3.5). Catalysed by 5'-nucleotidase: BDP_1244, BDP_1739.
* dTMP => Thymidine. dTMP + H2O <=> Thymidine + Orthophosphate (R01569, EC 3.1.3.5). Catalysed by 5'-nucleotidase: BDP_1244, BDP_1739.
* dTTP => dTMP. dTTP + H2O <=> dTMP + Diphosphate (R11323, EC 3.6.1.-). Catalysed by nucleoside triphosphate pyrophosphatase: BDP_1927.
* UTP => UMP. UTP + H2O <=> UMP + Diphosphate (R00662, EC 3.6.1.-). Catalysed by nucleoside triphosphate pyrophosphatase: BDP_1927.
* UTP => dUTP. UTP + Formate <=> dUTP + CO2 + H2O (R11635, EC 1.1.98.6). Catalysed by ribonucleoside-triphosphate reductase (formate): nrdD (BDP_1694).
* CTP => CMP. CTP + H2O <=> CMP + Diphosphate (R00515, EC 3.6.1.-). Catalysed by nucleoside triphosphate pyrophosphatase: BDP_1927.
* CMP => Cytidine. CMP + H2O <=> Cytidine + Orthophosphate (R00511, EC 3.1.3.5). Catalysed by 5'-nucleotidase: BDP_1244, BDP_1739.
* dCMP => Deoxycytidine. dCMP + H2O <=> Deoxycytidine + Orthophosphate (R01664, EC 3.1.3.5). Catalysed by 5'-nucleotidase: BDP_1244, BDP_1739.
* dCTP => dUTP. dCTP + H2O <=> dUTP + Ammonia (R02325, EC 3.5.4.13). Catalysed by dCTP deaminase: dcd (BDP_2233).
* Cytidine => Cytosine. Cytidine + H2O <=> Cytosine + D-Ribose (R02137, EC 3.2.2.8). Catalysed by ribosylpyrimidine nucleosidase: iunH.
* CTP => dCTP. CTP + Formate <=> dCTP + CO2 + H2O (R11636, EC 1.1.98.6). Catalysed by ribonucleoside-triphosphate reductase (formate): nrdD.

## Modules complete in this genome
* De novo pyrimidine biosynthesis, glutamine (+ PRPP) => UMP (M00051)
